# Two-component system - Isoptericola halotolerans
KEGG pathway iha02020
Organism: Isoptericola halotolerans (Prokaryotes > Bacteria > Actinomycetota > Isoptericola)
Derived from the reference map by orthology, which does not show that the pathway is active here.
Only part of this genome's gene assignments is listed here.
Class: Environmental Information Processing > Signal transduction

Two-component signal transduction systems enable bacteria to sense, respond, and adapt to changes in their environment or in their intracellular state. Each two-component system consists of a sensor protein-histidine kinase (HK) and a response regulator (RR). In the prototypical two-component pathway, the sensor HK phosphorylates its own conserved His residue in response to a signal(s) in the environment. Subsequently, the phosphoryl group of HK is transferred onto a specific Asp residue on the RR. The activated RR can then effect changes in cellular physiology, often by regulating gene expression. Two-component pathways thus often enable cells to sense and respond to stimuli by inducing changes in transcription.

Interactions and regulation (reference wiring, genes placed by orthology)
CO is linked to UQW22_07545 [devS] (relation type not given).
Nitric oxide is linked to UQW22_07545 [devS] (relation type not given).
mtrB activates mtrA by phosphorylation.
mtrA induces expression of dnaA.

Genes
cydB (UQW22_12270): cytochrome bd ubiquinol oxidase subunit II [K00426; EC 7.1.1.7]
UQW22_17560: acetyl-CoA C-acyltransferase [K00626; EC 2.3.1.9]
UQW22_15560: glutaminase [K01425; EC 3.5.1.2]
UQW22_13135: glutamine synthetase family protein [K01915; EC 6.3.1.2]
UQW22_18625: hypothetical protein [K02282]
dnaA (UQW22_05605): chromosomal replication initiator protein [K02313]
UQW22_06155: D-alanyl-D-alanine carboxypeptidase family protein [K07260; EC 3.4.17.14]
UQW22_06950: M15 family metallopeptidase [K07260; EC 3.4.17.14]
mtrB (UQW22_10880): two-component system, OmpR family, sensor histidine kinase MtrB [K07654; EC 2.7.13.3]
mtrA (UQW22_10875): two-component system, OmpR family, response regulator MtrA [K07670]
UQW22_07545: GAF domain-containing protein [K07682; EC 2.7.13.3]
UQW22_04550: metal ABC transporter substrate-binding protein [K11601]
